TCA cycle in Donghicola eburneus DSM 29127
Subsystem of EMBL GEMs Donghicola eburneus DSM 29127, a genome-scale metabolic model of Donghicola eburneus DSM 29127. It holds 3 reactions and 4 genes.
The model file names no subsystems; reactions are grouped by the subsystem or pathway that their identifiers have in BiGG, VMH, KEGG or MetaCyc, so a group may be only a fragment of its pathway.

- ATP + Bicarbonate + Pyruvate → ADP + H+ + Oxaloacetate + Phosphate in the cytosol. Pyruvate carboxylase (EC 6.4.1.1), encoded by WP_092465007.1.
- NAD+ + Dihydrolipoamide → H+ + NADH + Lipoamide in the cytosol. Pyruvate dehydrogenase (dihydrolipoamide dehydrogenase) reversible (EC 1.8.1.4), encoded by WP_072707875.1 or WP_092464686.1.
- 2-Oxoglutarate + H+ + Lipoamide ⇌ CO2 + S Succinyldihydrolipoamide in the cytosol. Oxoglutarate dehydrogenase (lipoamide) (EC 1.2.4.2), encoded by WP_072707869.1.